Nicotinate and nicotinamide metabolism - Dolosigranulum savutiense
KEGG pathway dst00760
Organism: Dolosigranulum savutiense (Prokaryotes > Bacteria > Bacilli > Dolosigranulum)
Genes are placed on KEGG's reference pathway by orthology. The organism may not use every step.
Only part of this genome's gene assignments is listed here.
Class: Metabolism > Metabolism of cofactors and vitamins

## Reactions
* Deamino-NAD+ => NAD+. ATP + Deamino-NAD+ + Ammonia <=> AMP + Diphosphate + NAD+ (R00189, EC 6.3.1.5). Catalysed by NAD+ synthase: nadE (VUQ06_06160).
* Nicotinate D-ribonucleoside <=> Nicotinate. Nicotinate D-ribonucleoside + Orthophosphate <=> Nicotinate + alpha-D-Ribose 1-phosphate + H+ (R02295, EC 2.4.2.1). Catalysed by purine-nucleoside phosphorylase: deoD (VUQ06_08660).
* Nicotinamide-beta-riboside <=> Nicotinamide. Nicotinamide-beta-riboside + Orthophosphate <=> Nicotinamide + alpha-D-Ribose 1-phosphate (R02294, EC 2.4.2.1). Catalysed by purine-nucleoside phosphorylase: deoD.
